Target: Tcf4
Organism: Mus musculus (translated from human by orthology)
Evidence: text mining, prediction, high-throughput screens or automatic expansion of pathway diagrams; not curated as such by hand
Identifier: A0A0J9YTU7

Text-mined or predicted regulation:
Pax6 (Paired box protein Pax-6) induces transcription of Tcf4 [GEREDB; PMID 9784592]
Transcription factors without a cited paper, each regulates transcription of Tcf4: Arnt, Cebpg, Foxp2, Gata3, Mef2a, Nanog, Pdx1, Tp73, Vdr [HOCOMOCO, ReMap, DoRothEA confidence C]; Ascl1, Atf1, Atf7, Batf, Bcl6, Cebpb, Crem, Elf3, Fosl1, Foxa2, Foxk2, Foxm1, Gata1, Gata6, Gm28047, Gtf2b, Ikzf1, Irf2, Junb, Jund, Klf4, Klf9, Mafb, Maff, Mafk, Max, Meis2, Mxi1, Myc, Mycn, Myod1, Nfe2, Nfic, Nfkb1, Nfkb2, Nme2, Onecut1, Pax5, Pbx2, Pou4f2, Rela, Relb, Runx1, Rxra, Six2, Smad1, Smad3, Smad4, Sox2, Sox6, Spib, Stat5a, Tbx21, Tcf7, Terf2, Twist1, Usf1, Yy1, Zfp273, Zfp457, Zfp58, Zfp595, Zfp708, Zfp738, Zfp85, Znf728, Znf750 [ReMap, DoRothEA confidence D]; Atf2, Bach2, Ebf1, Meis1, Nr2f2, Tcf12, Zeb2 [ARACNe-GTEx, ReMap, DoRothEA confidence C]; Cebpa, E2f1, Fos, Foxa1, Mitf, Prdm14, Tfap2c [PAZAR, DoRothEA confidence D]; Ctcf, Gata2, Spi1, Stat1, Tal1 [PAZAR, ReMap, DoRothEA confidence B]; Ets1 [ARACNe-GTEx, PAZAR, ReMap, DoRothEA confidence B]; Etv1, Irf4, Jun, Mafg, Nfatc1, Pknox1, Pou5f1, Rbpj, Runx2, Tead4, Zfp384 [JASPAR, ReMap, DoRothEA confidence C]; Foxp1 [ARACNe-GTEx, HOCOMOCO, PAZAR, ReMap, DoRothEA confidence A]; Mef2c [ARACNe-GTEx, JASPAR, ReMap, DoRothEA confidence B]; Znf263 [HOCOMOCO, JASPAR, PAZAR, DoRothEA confidence C]